AGORA2 Streptococcus mutans ERR2221288: Unassigned
Organism: Streptococcus mutans ERR2221288
4 reactions and 5 genes.

1. Oxaloacetate Decarboxylase, EC 1.1.1.38, 1.1.1.40, 4.1.1.-, 4.1.1.3
   H+ + Oxaloacetate → CO2 + Pyruvate  (cytosol)
   Genes: ERR2221288.contigs.RAST.CDS.1342 or ERR2221288.contigs.RAST.CDS.1349 or ERR2221288.contigs.RAST.CDS.1348
   KEGG R00219; MetaNetX MNXR102097

2. ATP:(R)-Glycerate 3-Phosphotransferase Ec:2.7.1.31
   ATP + D-glycerate → 3-Phospho-D-glycerate + ADP + H+  (cytosol)
   Genes: ERR2221288.contigs.RAST.CDS.134
   MetaNetX MNXR2756

3. Isocitrate:NADP+ Oxidoreductase (Decarboxylating) Ec:1.1.1.42
   Isocitrate + NADP+ ⇌ oxalatosuccinate(3-) + H+ + NADPH  (cytosol)
   Genes: ERR2221288.contigs.RAST.CDS.1847
   KEGG R01899; MetaNetX MNXR105340

4. Oxalosuccinate:NADP+ Oxidoreductase (Decarboxylating) Ec:1.1.1.42
   oxalatosuccinate(3-) + H+ → 2-Oxoglutarate + CO2  (cytosol)
   Genes: ERR2221288.contigs.RAST.CDS.1847
   KEGG R00268; MetaNetX MNXR105305

Genes: ERR2221288.contigs.RAST.CDS.1342, ERR2221288.contigs.RAST.CDS.1349, ERR2221288.contigs.RAST.CDS.1348, ERR2221288.contigs.RAST.CDS.1847, ERR2221288.contigs.RAST.CDS.134